Regulon: Scf00319.g15386 targets
Species: Utricularia gibba
Database: PlantRegMap
Method: promoter scan with the factor's binding motif, no further support

Genes with the motif in their promoter (162):
ctg10345.g26620, ctg10770.g26673, Scf00001.g186, Scf00001.g224, Scf00003.g598, Scf00006.g1107, Scf00007.g1308, Scf00010.g1685, Scf00011.g1750, Scf00013.g1943, Scf00013.g2001, Scf00014.g2087, Scf00015.g2214, Scf00015.g2228, Scf00017.g2462, Scf00021.g2956, Scf00026.g3366, Scf00027.g3455, Scf00027.g3485, Scf00028.g3625, Scf00029.g3660, Scf00029.g3721, Scf00031.g3843, Scf00031.g3844, Scf00032.g3978,
Scf00033.g4051, Scf00035.g4279, Scf00035.g4280, Scf00036.g4346, Scf00041.g4735, Scf00041.g4777, Scf00045.g5047, Scf00050.g5485, Scf00054.g5751, Scf00054.g5766, Scf00063.g6393, Scf00063.g6394, Scf00068.g6674, Scf00072.g6886, Scf00073.g6927, Scf00076.g7137, Scf00078.g7250, Scf00080.g7322, Scf00080.g7324, Scf00080.g7325, Scf00084.g7581, Scf00084.g7591, Scf00085.g7645, Scf00086.g7722, Scf00087.g7779,
Scf00090.g7893, Scf00094.g8170, Scf00094.g8178, Scf00095.g8212, Scf00127.g9764, Scf00127.g9765, Scf00128.g9821, Scf00132.g9975, Scf00142.g10347, Scf00145.g10439, Scf00149.g10617, Scf00150.g10657, Scf00155.g10807, Scf00167.g11281, Scf00172.g11472, Scf00178.g11619, Scf00185.g11807, Scf00185.g11808, Scf00199.g12313, Scf00203.g12422, Scf00204.g12479, Scf00222.g13051, Scf00235.g13424, Scf00238.g13502, Scf00248.g13727,
Scf00248.g13735, Scf00248.g13736, Scf00250.g13789, Scf00258.g13988, Scf00260.g14026, Scf00263.g14102, Scf00272.g14319, Scf00272.g14320, Scf00278.g14474, Scf00283.g14618, Scf00296.g14923, Scf00301.g15030, Scf00308.g15181, Scf00326.g15527, Scf00340.g15839, Scf00340.g15840, Scf00348.g15992, Scf00350.g16040, Scf00351.g16057, Scf00368.g16395, Scf00368.g16399, Scf00374.g16509, Scf00378.g16580, Scf00383.g16694, Scf00394.g16901,
Scf00396.g16931, Scf00396.g16932, Scf00405.g17097, Scf00405.g17100, Scf00409.g17173, Scf00409.g17176, Scf00419.g17367, Scf00431.g17546, Scf00432.g17567, Scf00444.g17793, Scf00461.g18064, Scf00480.g18341, Scf00485.g18431, Scf00516.g18917, Scf00534.g19132, Scf00558.g19440, Scf00569.g19568, Scf00603.g19981, Scf00603.g19985, Scf00604.g20004, Scf00625.g20194, Scf00626.g20203, Scf00628.g20226, Scf00630.g20257, Scf00642.g20389,
Scf00651.g20477, Scf00663.g20606, Scf00680.g20747, Scf00687.g20807, Scf00696.g20906, Scf00726.g21189, Scf00752.g21423, Scf00781.g21700, Scf00802.g21889, Scf00850.g22250, Scf00866.g22357, Scf00951.g22907, Scf00975.g23059, Scf00977.g23070, Scf01001.g23194, Scf01012.g23248, Scf01019.g23285, Scf01019.g23286, Scf01120.g23804, Scf01192.g24111, Scf01204.g24154, Scf01205.g24157, Scf01206.g24160, Scf01247.g24291, Scf01310.g24475,
Scf01332.g24544, Scf01400.g24718, Scf01405.g24733, Scf01406.g24734, Scf01706.g25260, Scf01763.g25324, Scf01978.g25542, Scf02123.g25663, Scf02474.g25874, Scf02684.g25969, Scf02945.g26073, Scf03942.g26336
